One subsystem of EMBL GEMs Romboutsia lituseburensis DSM 797, a genome-scale metabolic model of Romboutsia lituseburensis DSM 797: 15 reactions and 11 genes.
The model file names no subsystems; reactions are grouped by the subsystem or pathway that their identifiers have in BiGG, VMH, KEGG or MetaCyc, so a group may be only a fragment of its pathway.

- H2O + Two disacharide linked murein units, pentapeptide crosslinked tetrapeptide (A2pm->D-ala) (middle of chain) -> Two linked disacharide pentapeptide and tetrapeptide murein units (uncrosslinked, middle of chain) in the periplasm. Murein D,D-endopeptidase (murein5px4p) (periplasm), encoded by WP_092722930.1.
- H2O + Three disacharide linked murein units (tetrapeptide crosslinked tetrapeptide (A2pm->D-ala) & tetrapeptide corsslinked tetrapeptide (A2pm->D-ala)) (middle of chain) -> Three disacharide linked murein units (tetrapeptide crosslinked tetrapeptide (A2pm->D-ala), one uncrosslinked tetrapaptide) (middle of chain) in the periplasm. Murein D,D-endopeptidase (murein4px4px4p) (periplasm), encoded by WP_092722930.1.
- Three disacharide linked murein units (tetrapeptide crosslinked tetrapeptide (A2pm->D-ala), one uncrosslinked tetrapaptide) (middle of chain) -> N-Acetyl-D-glucosamine(anhydrous)N-Acetylmuramyl-tetrapeptide + Two disacharide linked murein units, tetrapeptide corsslinked tetrapeptide (A2pm->D-ala) (middle of chain) in the periplasm. Murein lytic transglycosylase (murein4px4p4p) (periplasm), encoded by WP_092725359.1 or WP_092725613.1.
- N-Acetyl-D-glucosamine(anhydrous)N-Acetylmuramyl-tetrapeptide + H2O -> L-alanine-D-glutamate-meso-2,6-diaminoheptanedioate-D-alanine + N-Acetyl-D-glucosamine(anhydrous)N-Acetylmuramic acid in the periplasm. N-Acetyl-D-glucosamine(anhydrous)N-Acetylmuramyl-tetrapeptide amidase (periplasm), encoded by WP_092726337.1.
- ATP [cytosol] + H2O [cytosol] + L-alanine-D-glutamate-meso-2,6-diaminoheptanedioate-D-alanine [periplasm] -> L-alanine-D-glutamate-meso-2,6-diaminoheptanedioate-D-alanine [cytosol] + ADP [cytosol] + H+ [cytosol] + Phosphate [cytosol]. Tetrapeptide (LalaDgluMdapDala) transport via ABC system (periplasm), no gene assigned.
- L-alanine-D-glutamate-meso-2,6-diaminoheptanedioate-D-alanine + H2O -> L-alanine-D-glutamate-meso-2,6-diaminoheptanedioate + D-Alanine in the cytosol. Tetrapeptide L,D-carboxypeptidase, encoded by WP_092724550.1.
- L-alanine-D-glutamate-meso-2,6-diaminoheptanedioate + H2O -> Meso-2,6-Diaminoheptanedioate + L-alanine-D-glutamate in the cytosol. L-alanyl-gamma-D-glutamyl-meso-diaminopimelate hydrolase, no gene assigned.
- L-alanine-D-glutamate <-> L-alanine-L-glutamate in the cytosol. L-alanyl-gamma-glutamate epimerase (EC 5.1.1.20), no gene assigned.
- L-alanine-L-glutamate + H2O -> L-Alanine + L-Glutamate in the cytosol. L-alanyl-gamma-L-glutamate peptidase (EC 3.4.13.18), encoded by WP_092726578.1.
- N-Acetyl-D-glucosamine(anhydrous)N-Acetylmuramyl-tetrapeptide + H2O -> D-Alanine + N-Acetyl-D-glucosamine(anhydrous)N-Acetylmuramyl-tripeptide in the periplasm. N-Acetyl-D-glucosamine(anhydrous)N-Acetylmuramyl-tetrapeptide L,D-carboxypeptidase (periplasmic), no gene assigned.
- N-Acetyl-D-glucosamine(anhydrous)N-Acetylmuramyl-tripeptide + H2O -> L-alanine-D-glutamate-meso-2,6-diaminoheptanedioate + N-Acetyl-D-glucosamine(anhydrous)N-Acetylmuramic acid in the periplasm. N-Acetyl-D-glucosamine(anhydrous)N-Acetylmuramyl-tripeptide amidase (periplasm), encoded by WP_092726337.1.
- H2O + Two disacharide linked murein units, tetrapeptide corsslinked tetrapeptide (A2pm->D-ala) (middle of chain) -> Two linked disacharide tetrapeptide murein units (uncrosslinked, middle of chain) in the periplasm. Murein D,D-endopeptidase (murein4px4p) (periplasm), encoded by WP_092722930.1.
- Two linked disacharide tetrapeptide murein units (uncrosslinked, middle of chain) -> 2 N-Acetyl-D-glucosamine(anhydrous)N-Acetylmuramyl-tetrapeptide in the periplasm. Murein lytic transglycosylase (murein4p4p) (periplasm), encoded by WP_092725359.1 or WP_092725613.1.
- H2O + Two disacharide linked murein units, pentapeptide corsslinked tripeptide (A2pm->A2pm) (middle of chain) -> Two linked disacharide pentapeptide and tripeptide murein units (uncrosslinked, middle of chain) in the periplasm. Murein L,D-endopeptidase (murein5px3p) (periplasm), encoded by WP_092724595.1 or WP_092724647.1 or WP_092725546.1 or WP_092726240.1 or WP_092727493.1.
- Two linked disacharide tetrapeptide and tripeptide murein units (uncrosslinked, middle of chain) -> N-Acetyl-D-glucosamine(anhydrous)N-Acetylmuramyl-tripeptide + N-Acetyl-D-glucosamine(anhydrous)N-Acetylmuramyl-tetrapeptide in the periplasm. Murein lytic transglycosylase (murein4p3p) (periplasm), encoded by WP_092725359.1 or WP_092725613.1.

Subsystem: Murein Recycling